LPS lipid A biosynthesis in Micromonospora humi

Class: Bacterial outer membrane biogenesis. Proteins placed by automatic annotation (unreviewed entries).

Member: glucosamine-1-phosphate N-acetyltransferase (EC 2.3.1.157); UDP-N-acetylglucosamine diphosphorylase (EC 2.7.7.23). Genes: glmU (GA0070213_104318, A0A1C5I1K5)
  alpha-D-glucosamine 1-phosphate + acetyl-CoA = N-acetyl-alpha-D-glucosamine 1-phosphate + CoA + H(+) [RHEA:13725]
  N-acetyl-alpha-D-glucosamine 1-phosphate + UTP + H(+) = UDP-N-acetyl-alpha-D-glucosamine + diphosphate [RHEA:13509]
